# Inositol phosphate metabolism - Spiroplasma taiwanense
KEGG pathway stai00562
Organism: Spiroplasma taiwanense (Prokaryotes > Bacteria > Mycoplasmatota > Spiroplasma)
Derived from the reference map by orthology, which does not show that the pathway is active here.
Class: Metabolism > Carbohydrate metabolism

[Reactions]
Glycerone phosphate => D-Glyceraldehyde 3-phosphate. D-Glyceraldehyde 3-phosphate <=> Glycerone phosphate (R01015, EC 5.3.1.1). Catalysed by triosephosphate isomerase (TIM): tpiA (STAIW_v1c01900).
scyllo-Inositol <=> 2,4,6/3,5-Pentahydroxycyclohexanone. scyllo-Inositol + NADP+ <=> 2,4,6/3,5-Pentahydroxycyclohexanone + NADPH + H+ (R09954, EC 1.1.1.-). Catalysed by scyllo-inositol 2-dehydrogenase (NADP+): STAIW_v1c04860.
